Valine, leucine and isoleucine degradation - Paenibacillus beijingensis
KEGG pathway pbj00280
Organism: Paenibacillus beijingensis (Prokaryotes > Bacteria > Bacilli > Paenibacillus)
Projected from a reference pathway through KEGG orthologs, so not all of it need apply to this organism.
Class: Metabolism > Amino acid metabolism

## Reactions
* L-Leucine <=> 4-Methyl-2-oxopentanoate. L-Leucine + 2-Oxoglutarate <=> 4-Methyl-2-oxopentanoate + L-Glutamate (R01090, EC 2.6.1.42). Catalysed by branched-chain amino acid aminotransferase: VN24_13915.
* 4-Methyl-2-oxopentanoate + Thiamin diphosphate => 3-Methyl-1-hydroxybutyl-ThPP. 4-Methyl-2-oxopentanoate + Thiamin diphosphate <=> 3-Methyl-1-hydroxybutyl-ThPP + CO2 (R07601, EC 1.2.4.4). Catalysed by 2-oxoisovalerate dehydrogenase E1 component subunit alpha: VN24_25155; 2-oxoisovalerate dehydrogenase E1 component subunit beta: VN24_25150.
* 3-Methyl-1-hydroxybutyl-ThPP + Enzyme N6-(lipoyl)lysine <=> [Dihydrolipoyllysine-residue (2-methylpropanoyl)transferase] S-(3-methylbutanoyl)dihydrolipoyllysine + Thiamin diphosphate (R07602, EC 1.2.4.4). Catalysed by 2-oxoisovalerate dehydrogenase E1 component subunit alpha: VN24_25155; 2-oxoisovalerate dehydrogenase E1 component subunit beta: VN24_25150.
* [Dihydrolipoyllysine-residue (2-methylpropanoyl)transferase] S-(3-methylbutanoyl)dihydrolipoyllysine => 3-Methylbutanoyl-CoA + Enzyme N6-(dihydrolipoyl)lysine. 3-Methylbutanoyl-CoA + Enzyme N6-(dihydrolipoyl)lysine <=> CoA + [Dihydrolipoyllysine-residue (2-methylpropanoyl)transferase] S-(3-methylbutanoyl)dihydrolipoyllysine (R04097, EC 2.3.1.168). Catalysed by 2-oxoisovalerate dehydrogenase E2 component (dihydrolipoyl transacylase): VN24_25145.
* Enzyme N6-(dihydrolipoyl)lysine => Enzyme N6-(lipoyl)lysine. Enzyme N6-(dihydrolipoyl)lysine + NAD+ <=> Enzyme N6-(lipoyl)lysine + NADH + H+ (R07618, EC 1.8.1.4). Catalysed by dihydrolipoyl dehydrogenase: VN24_07430, VN24_23990, VN24_25160.
* L-Leucine <=> 4-Methyl-2-oxopentanoate. L-Leucine + H2O + NAD+ <=> 4-Methyl-2-oxopentanoate + Ammonia + NADH + H+ (R01088, EC 1.4.1.9). Catalysed by leucine dehydrogenase: VN24_08750, VN24_17500.
* 3-Methyl-2-oxobutanoic acid + Thiamin diphosphate => 2-Methyl-1-hydroxypropyl-ThPP. 3-Methyl-2-oxobutanoic acid + Thiamin diphosphate <=> 2-Methyl-1-hydroxypropyl-ThPP + CO2 (R07599, EC 1.2.4.4). Catalysed by 2-oxoisovalerate dehydrogenase E1 component subunit alpha: VN24_25155; 2-oxoisovalerate dehydrogenase E1 component subunit beta: VN24_25150.
* 2-Methyl-1-hydroxypropyl-ThPP + Enzyme N6-(lipoyl)lysine <=> [Dihydrolipoyllysine-residue (2-methylpropanoyl)transferase] S-(2-methylpropanoyl)dihydrolipoyllysine + Thiamin diphosphate (R07600, EC 1.2.4.4). Catalysed by 2-oxoisovalerate dehydrogenase E1 component subunit alpha: VN24_25155; 2-oxoisovalerate dehydrogenase E1 component subunit beta: VN24_25150.
* (S)-3-Methyl-2-oxopentanoic acid + Thiamin diphosphate => 2-Methyl-1-hydroxybutyl-ThPP. (S)-3-Methyl-2-oxopentanoic acid + Thiamin diphosphate <=> 2-Methyl-1-hydroxybutyl-ThPP + CO2 (R07603, EC 1.2.4.4). Catalysed by 2-oxoisovalerate dehydrogenase E1 component subunit alpha: VN24_25155; 2-oxoisovalerate dehydrogenase E1 component subunit beta: VN24_25150.
* Enzyme N6-(lipoyl)lysine + 2-Methyl-1-hydroxybutyl-ThPP => [Dihydrolipoyllysine-residue (2-methylpropanoyl)transferase] S-(2-methylbutanoyl)dihydrolipoyllysine + Thiamin diphosphate. 2-Methyl-1-hydroxybutyl-ThPP + Enzyme N6-(lipoyl)lysine <=> [Dihydrolipoyllysine-residue (2-methylpropanoyl)transferase] S-(2-methylbutanoyl)dihydrolipoyllysine + Thiamin diphosphate (R07604, EC 1.2.4.4). Catalysed by 2-oxoisovalerate dehydrogenase E1 component subunit alpha: VN24_25155; 2-oxoisovalerate dehydrogenase E1 component subunit beta: VN24_25150.
* [Dihydrolipoyllysine-residue (2-methylpropanoyl)transferase] S-(2-methylbutanoyl)dihydrolipoyllysine => (S)-2-Methylbutanoyl-CoA + Enzyme N6-(dihydrolipoyl)lysine. (S)-2-Methylbutanoyl-CoA + Enzyme N6-(dihydrolipoyl)lysine <=> CoA + [Dihydrolipoyllysine-residue (2-methylpropanoyl)transferase] S-(2-methylbutanoyl)dihydrolipoyllysine (R03174, EC 2.3.1.168). Catalysed by 2-oxoisovalerate dehydrogenase E2 component (dihydrolipoyl transacylase): VN24_25145.
* [Dihydrolipoyllysine-residue (2-methylpropanoyl)transferase] S-(2-methylpropanoyl)dihydrolipoyllysine => 2-Methylpropanoyl-CoA + Enzyme N6-(dihydrolipoyl)lysine. 2-Methylpropanoyl-CoA + Enzyme N6-(dihydrolipoyl)lysine <=> CoA + [Dihydrolipoyllysine-residue (2-methylpropanoyl)transferase] S-(2-methylpropanoyl)dihydrolipoyllysine (R02662, EC 2.3.1.168). Catalysed by 2-oxoisovalerate dehydrogenase E2 component (dihydrolipoyl transacylase): VN24_25145.
* L-Valine <=> 3-Methyl-2-oxobutanoic acid. L-Valine + 2-Oxoglutarate <=> 3-Methyl-2-oxobutanoic acid + L-Glutamate (R01214, EC 2.6.1.42). Catalysed by branched-chain amino acid aminotransferase: VN24_13915.
* L-Valine <=> 3-Methyl-2-oxobutanoic acid. L-Valine + H2O + NAD+ <=> 3-Methyl-2-oxobutanoic acid + Ammonia + NADH + H+ (R01434, EC 1.4.1.9). Catalysed by leucine dehydrogenase: VN24_08750, VN24_17500.
* 2-Methyl-3-oxopropanoate => Propanoyl-CoA. 2-Methyl-3-oxopropanoate + CoA + NAD+ <=> Propanoyl-CoA + CO2 + NADH + H+ (R00922, EC 1.2.1.27). Catalysed by malonate-semialdehyde dehydrogenase (acetylating) / methylmalonate-semialdehyde dehydrogenase: VN24_02845.
* L-Isoleucine <=> (S)-3-Methyl-2-oxopentanoic acid. L-Isoleucine + 2-Oxoglutarate <=> (S)-3-Methyl-2-oxopentanoic acid + L-Glutamate (R02199, EC 2.6.1.42). Catalysed by branched-chain amino acid aminotransferase: VN24_13915.
* L-3-Aminoisobutanoate <=> (S)-Methylmalonate semialdehyde. L-3-Aminoisobutanoate + 2-Oxoglutarate <=> (S)-Methylmalonate semialdehyde + L-Glutamate (R04188, EC 2.6.1.22). Catalysed by 4-aminobutyrate aminotransferase / (S)-3-amino-2-methylpropionate transaminase / 5-aminovalerate transaminase: VN24_09495.
